One subsystem of 16bestgem Undaria pinnatifida, a genome-scale metabolic model of Undaria pinnatifida: 4 reactions and 24 genes.

1. Acetyl-CoA:acetyl-CoA C-acetyltransferase
   2 acetyl-CoA <-> acetoacetyl-CoA + CoA  (cytosol)
   Genes: (UNPIN0409CG0130) or (UNPIN0992CG0020) or (UNPIN0037CG0320) or (UNPIN1207CG0010) or (UNPIN0820CG0050) or (UNPIN0088CG0420)

2. (S)-3-Hydroxybutanoyl-CoA:NAD+ oxidoreductase
   (S)-3-hydroxybutanoyl-CoA + NAD+ <-> acetoacetyl-CoA + NADH + H+  (cytosol)
   Genes: (UNPIN0185CG0050) or (UNPIN0834CG0100) or (UNPIN0820CG0050) or (UNPIN0409CG0130) or (UNPIN0085CG0110) or (UNPIN0031CG0080) or (UNPIN1040CG0070) or (UNPIN1017CG0050) or (UNPIN0571CG0010 and UNPIN0031CG0080) or (UNPIN0266CG0050 and UNPIN0272CG0170) or (UNPIN0037CG0320) or (UNPIN0571CG0010)

3. L-Glutamate:NAD+ oxidoreductase (deaminating)
   H2O + L-glutamate + NAD+ <-> 2-oxoglutarate + ammonium + NADH + H+  (cytosol)
   Genes: (UNPIN1794CG0010 and UNPIN0612CG0030) or (UNPIN0723CG0020 and UNPIN0033CG0450) or (UNPIN1794CG0010)

4. KETOGLUTREDUCT-RXN
   (R)-2-hydroxyglutarate + NAD+ <-> 2-oxoglutarate + NADH + H+  (cytosol)
   Genes: (UNPIN0260CG0270) or (UNPIN0492CG0060) or (UNPIN0007CG0350) or (UNPIN0492CG0070 and UNPIN0007CG0350 and UNPIN0492CG0060) or (UNPIN0492CG0070) or (UNPIN0492CG0070 and UNPIN0492CG0060) or (UNPIN0248CG0100)

Genes: UNPIN0409CG0130, UNPIN0992CG0020, UNPIN0037CG0320, UNPIN1207CG0010, UNPIN0820CG0050, UNPIN0088CG0420, UNPIN1794CG0010, UNPIN0612CG0030, UNPIN0723CG0020, UNPIN0033CG0450, UNPIN0260CG0270, UNPIN0492CG0060, UNPIN0007CG0350, UNPIN0492CG0070, UNPIN0248CG0100, UNPIN0185CG0050, UNPIN0834CG0100, UNPIN0085CG0110, UNPIN0031CG0080, UNPIN1040CG0070, UNPIN1017CG0050, UNPIN0571CG0010, UNPIN0266CG0050, UNPIN0272CG0170

Subsystem: L-glutamate degradation V (via hydroxyglutarate)